Organism: Palleronia marisminoris. Proteins placed by automatic annotation (unreviewed entries).

Sub-pathway: 2-hydroxy-3-oxobutyl phosphate from D-ribulose 5-phosphate
Step 1 of 1: 3,4-dihydroxy-2-butanone-4-phosphate synthase (EC 4.1.99.12). Genes: ribBA (PAM7066_00326, A0A1Y5RIL6)
  D-ribulose 5-phosphate = (2S)-2-hydroxy-3-oxobutyl phosphate + formate + H(+) [RHEA:18457]

Sub-pathway: 5-amino-6-(D-ribitylamino)uracil from GTP
Step 1 of 4: GTP cyclohydrolase II (EC 3.5.4.25). Genes: ribA (PAM7066_01873, A0A1Y5SKM8)
  GTP + 4 H2O = 2,5-diamino-6-hydroxy-4-(5-phosphoribosylamino)-pyrimidine + formate + 2 phosphate + 3 H(+) [RHEA:23704]
Step 2 of 4: diaminohydroxyphosphoribosylaminopyrimidine deaminase (EC 3.5.4.26); 5-amino-6-(5-phosphoribosylamino)uracil reductase (EC 1.1.1.193). Genes: ribD (PAM7066_00331, A0A1Y5REV6)
  2,5-diamino-6-hydroxy-4-(5-phosphoribosylamino)-pyrimidine + H2O + H(+) = 5-amino-6-(5-phospho-D-ribosylamino)uracil + NH4(+) [RHEA:21868]
  5-amino-6-(5-phospho-D-ribitylamino)uracil + NADP(+) = 5-amino-6-(5-phospho-D-ribosylamino)uracil + NADPH + H(+) [RHEA:17845]

Sub-pathway: riboflavin from 2-hydroxy-3-oxobutyl phosphate and 5-amino-6-(D-ribitylamino)uracil
Step 1 of 2: 6,7-dimethyl-8-ribityllumazine synthase (EC 2.5.1.78). Genes: ribH1 (PAM7066_00325, A0A1Y5RFQ5)
  (2S)-2-hydroxy-3-oxobutyl phosphate + 5-amino-6-(D-ribitylamino)uracil = 6,7-dimethyl-8-(1-D-ribityl)lumazine + phosphate + 2 H2O + H(+) [RHEA:26152]

Pathway: riboflavin biosynthesis (cofactor biosynthesis) in Palleronia marisminoris.
